A KEGG organism pathway
Organism: Faucicola osloensis (Prokaryotes > Bacteria > other Gammaproteobacteria > Faucicola)
The steps and any description are KEGG's general ones. This genome's genes are matched to them by orthology.

Reactions:
- Acrylamide => Acrylic acid. Acrylic acid + Ammonia <=> Acrylamide + H2O (R05551, EC 3.5.1.4). Catalysed by amidase: AXE82_09250.
- 2-Phenylacetamide => Phenylacetic acid. 2-Phenylacetamide + H2O <=> Phenylacetic acid + Ammonia (R02540, EC 3.5.1.4). Catalysed by amidase: AXE82_09250.

Name of this pathway: Styrene degradation - Faucicola osloensis
KEGG pathway mos00643
Class: Metabolism > Xenobiotics biodegradation and metabolism
